# protein > synthesis > ribosomal protein > eukaryotic > 60S subunit > L18A;protein > synthesis

Organism: Chlamydomonas reinhardtii
Source: MapMan bin assignment (MapMan 3, JGI v5.5)

protein > synthesis > ribosomal protein > eukaryotic > 60S subunit > L18A;protein > synthesis > ribosomal protein (1):
CHLRE_01g047750v5

Parent bin: protein > synthesis > ribosomal protein > eukaryotic > 60S subunit > L18A;protein
Child terms with annotated genes: protein > synthesis > ribosomal protein > eukaryotic > 60S subunit > L18A;protein > synthesis > ribosomal protein (1)
